Cysteine Metabolism in Nocardioides alpinus CGMCC 1 10697
Subsystem of EMBL GEMs Nocardioides alpinus CGMCC 1 10697, a genome-scale metabolic model of Nocardioides alpinus CGMCC 1 10697. It holds 9 reactions and 16 genes.
The model file names no subsystems; reactions are grouped by the subsystem or pathway that their identifiers have in BiGG, VMH, KEGG or MetaCyc, so a group may be only a fragment of its pathway.

reaction | equation | compartment | EC | gene rule | PMID
Alanyl aminopeptidase (cys-gly) | Cys-Gly + H2O -> L-Cysteine + Glycine | cytosol | 3.4.13.18 | WP_091193060.1 or WP_091194934.1 or WP_091196634.1 or WP_091201802.1 | -
Cysteine synthase  Thiosulfate | O-Acetyl-L-serine + Reduced thioredoxin + Thiosulfate <-> Acetate + L-Cysteine + H+ + Sulfite + Oxidized thioredoxin | cytosol | 2.5.1.47, 2.5.1.49, 4.2.99.8 | - | -
Cysteine Desulfhydrase | L-Cysteine + H2O -> Hydrogen sulfide + Ammonium + Pyruvate | cytosol | 4.4.1.8 | WP_091197610.1 | -
Cysteine synthase | O-Acetyl-L-serine + Hydrogen sulfide -> Acetate + L-Cysteine + H+ | cytosol | 2.5.1.65 | WP_091192875.1 | -
Sulfate adenyltransferase | ATP + GTP + H2O + Sulfate -> Adenosine 5'-phosphosulfate + GDP + Phosphate + Diphosphate | cytosol | 2.7.7.4 | WP_091198335.1 or (WP_091194275.1 and WP_091195433.1) | -
Adenylyl-sulfate kinase | Adenosine 5'-phosphosulfate + ATP -> ADP + H+ + 3'-Phosphoadenylyl sulfate | cytosol | 2.7.1.25 | WP_091194208.1 or WP_091195431.1 or (WP_091194275.1 and WP_091195433.1) | -
Phosphoadenylyl-sulfate reductase (thioredoxin) | 3'-Phosphoadenylyl sulfate + Reduced thioredoxin -> 2 H+ + Adenosine 3',5'-bisphosphate + Sulfite + Oxidized thioredoxin | cytosol | 1.8.4.8 | WP_091199549.1 or WP_091201552.1 | -
3',5'-bisphosphate nucleotidase | H2O + Adenosine 3',5'-bisphosphate -> AMP + Phosphate | cytosol | 3.1.3.7 | WP_091193568.1 or WP_091197976.1 | -
Serine O-acetyltransferase | Acetyl-CoA + L-Serine <-> O-Acetyl-L-serine + Coenzyme A | cytosol | 2.3.1.30 | WP_091199349.1 | -